superpathway of C28 brassinosteroid biosynthesis

Organism: Nelumbo nucifera
Source: SacredlotusCyc enzyme list, placed on PMN pathways by enzyme name (computationally predicted pathway/genome database)

Identifier: PWY-6544
Sub-pathways: brassinosteroid biosynthesis II
Evidence in the reference record: experimental
References: PMID 17138693, 12529536

Summary (from the reference record of this pathway):
Brassinosteroids (BRs) are steroidal hormones that regulate the growth and development of plants. The most abundant and widely occurring BRs are C28 steroids, and among them, brassinolide (BL) is the most biologically active one. The biosynthesis pathway of BL was initially elucidated by extensive metabolic studies which suggested parallel-branched pathways, namely the early and late C-6 oxidation pathways (brassinosteroid biosynthesis I). In all plant species examined to date, the 6-deoxo intermediates are predominant indicating that the late C-6 oxidation branch is the main route. Following the identification and biochemical characterization of CYP P450s involved in BR biosynthesis, an early C-22 oxidation branch (brassinosteroid biosynthesis II) was proposed which was indicated to be the dominant route leading to BL biosynthesis. More recently, a new shortcut via C-23 hydroxylation following C-22 oxidation was demonstrated (brassinosteroid biosynthesis II). Additional modifications (for example, lactonization) of the intermediates have also been reported [PMID 18685225]. The BL biosynthesis pathway may be best represented as a grid where substantial interconnections between the different proposed routes exist [PMID 17138693, 12529536].

Reaction steps:
1. H+ + teasterone + NADPH + dioxygen => 7-oxateasterone + NADP+ + H2O (EC 1.14.13; RXN-11537)
   no enzyme is linked to this step in the database
2. 7-oxateasterone => 7-oxatyphasterol (RXN-11539)
   no enzyme is linked to this step in the database
3. H+ + typhasterol + NADPH + dioxygen => 7-oxatyphasterol + NADP+ + H2O (EC 1.14.13; RXN-11538)
   no enzyme is linked to this step in the database
[brassinosteroid biosynthesis II]
4. campesterol => campest-4-en-3β-ol (EC 5.3.3.1; RXN-709)
   no enzyme is linked to this step in the database
5. campest-4-en-3β-ol + NAD+ => campest-4-en-3-one + NADH + H+ (EC 1.1.1.357; RXN-710)
   no enzyme is linked to this step in the database
6. H+ + campest-4-en-3-one + dioxygen + NADPH => (22α)-hydroxy-campest-4-en-3-one + H2O + NADP+ (EC 1.14.13; RXN-4231)
   enzyme: campest-4-en-3-one hydroxylase, encoded by LOC104601879, LOC104595706, LOC104591542, LOC104608289
7. H+ + campesterol + dioxygen + NADPH => (22α)-hydroxy-campesterol + H2O + NADP+ (EC 1.14.13; RXN-4225)
   enzyme: campesterol,NADPH:oxygen oxidoreductase, encoded by LOC104601879, LOC104595706, LOC104591542, LOC104608289
8. (22α)-hydroxy-campesterol + an oxidized electron carrier => (22α)-hydroxy-campest-4-en-3-one + a reduced two electron carrier (EC 1.1.99; RXN-4226)
   no enzyme is linked to this step in the database
9. H+ + (22α)-hydroxy-campest-4-en-3-one + NADPH => (22S,24R)-22-hydroxy-5α-ergostan-3-one + NADP+ (EC 1.3.1; RXN-4229)
   no enzyme is linked to this step in the database
   follows step 6
10. H+ + campest-4-en-3-one + NADPH => (5α)-campestan-3-one + NADP+ (EC 1.3.1; RXN-711)
   no enzyme is linked to this step in the database
   follows step 5
11. H+ + (5α)-campestan-3-one + dioxygen + NADPH => (22S,24R)-22-hydroxy-5α-ergostan-3-one + H2O + NADP+ (EC 1.14.13; RXN-4230)
   no enzyme is linked to this step in the database
12. (22S,24R)-22-hydroxy-5α-ergostan-3-one + a reduced two electron carrier => 6-deoxocathasterone + an oxidized electron carrier (EC 1.1; RXN-4228)
   no enzyme is linked to this step in the database
   follows step 9
13. (5α)-campestan-3-one + a reduced two electron carrier => campestanol + an oxidized electron carrier (EC 1.1; RXN-712)
   no enzyme is linked to this step in the database
   follows step 10
14. H+ + campestanol + dioxygen + NADPH => 6-deoxocathasterone + H2O + NADP+ (EC 1.14.13; RXN-773)
   enzyme: campestanol hydroxylase, encoded by LOC104601879, LOC104595706, LOC104591542, LOC104608289
15. 6-deoxocathasterone + dioxygen + a reduced two electron carrier => 6-deoxoteasterone + H2O + an oxidized electron carrier (EC 1.14.99; RXN-774)
   enzyme: 6-deoxocathasterone hydroxylase, encoded by LOC104601254, LOC104595015
   follows step 12
16. 6-deoxoteasterone + an oxidized electron carrier => 3-dehydro-6-deoxoteasterone + a reduced two electron carrier (EC 1.1; RXN-775)
   no enzyme is linked to this step in the database
17. (22S,24R)-22-hydroxy-5α-ergostan-3-one + dioxygen + NADPH + H+ => 3-dehydro-6-deoxoteasterone + NADP+ + H2O (EC 1.14.13.112; RXN-11101)
   enzyme: (22S)-22-hydroxy-5alpha-campestan-3-one C-23 hydroxylase, encoded by LOC104586612, LOC104610557, LOC104595594
   follows step 9
18. H+ + (22α)-hydroxy-campest-4-en-3-one + NADPH + dioxygen => (22R,23R)-22,23-dihydroxy-campest-4-en-3-one + NADP+ + H2O (EC 1.14.13; RXN-11530)
   enzyme: (22S)-22-hydroxy-campest-4-en-3-one C-23 hydroxylase, encoded by LOC104586612, LOC104610557, LOC104595594
   follows step 8
19. H+ + (22α)-hydroxy-campesterol + NADPH + dioxygen => (22R,23R)-22,23-dihydroxycampesterol + NADP+ + H2O (EC 1.14.13; RXN-11529)
   enzyme: (22S)-22-hydroxy-campesterol C-23 hydroxylase, encoded by LOC104586612, LOC104610557, LOC104595594
   follows step 7
20. (22R,23R)-22,23-dihydroxycampesterol + an oxidized electron carrier => (22R,23R)-22,23-dihydroxy-campest-4-en-3-one + a reduced two electron carrier (EC 1.1.99; RXN-11533)
   no enzyme is linked to this step in the database
21. (22R,23R)-22,23-dihydroxy-campest-4-en-3-one + a reduced two electron carrier => 3-dehydro-6-deoxoteasterone + an oxidized electron carrier (EC 1.1; RXN-11534)
   no enzyme is linked to this step in the database
   follows step 18
22. 3-dehydro-6-deoxoteasterone + a reduced two electron carrier => 6-deoxotyphasterol + an oxidized electron carrier (EC 1.1; RXN-776)
   no enzyme is linked to this step in the database
   follows step 17, 16
23. a reduced two electron carrier + (22S,24R)-22-hydroxy-5α-ergostan-3-one => 3-epi-6-deoxocathasterone + an oxidized electron carrier (EC 1.1.99; RXN-11532)
   no enzyme is linked to this step in the database
   follows step 9
24. H+ + 3-epi-6-deoxocathasterone + NADPH + dioxygen => 6-deoxotyphasterol + NADP+ + H2O (EC 1.14.13; RXN-11531)
   enzyme: 3-epi-6-deoxocathasterone C-23 hydroxylase, encoded by LOC104586612, LOC104610557, LOC104595594

Genes (9): LOC104601879, LOC104595706, LOC104591542, LOC104608289, LOC104601254, LOC104595015, LOC104586612, LOC104610557, LOC104595594
